Sporosarcina_sp__MAG_01__testmultiplegenomes_RAST_fbamodel_SEED_model (TheMEMOLab/SalmonMicrobialGenomeAtlas_SMGA), a genome-scale metabolic model of Sporosarcina sp.: subsystems with one or two reactions
The model file names no subsystems; reactions are grouped by the subsystem or pathway that their identifiers have in BiGG, VMH, KEGG or MetaCyc, so a group may be only a fragment of its pathway.

- Glycerol-3-phosphate + Ubiquinone-8 → Glycerone-phosphate + Ubiquinol-8 in the cytosol_0. sn glycerol 3 phosphate ubiquinone 8 oxidoreductase (EC 1.1.5.3, 1.1.99.5), encoded by Sporosarcina_sp._MAG_01__testmultiplegenomes.RAST.CDS.879 or Sporosarcina_sp._MAG_01__testmultiplegenomes.RAST.CDS.977 or Sporosarcina_sp._MAG_01__testmultiplegenomes.RAST.CDS.1613 or Sporosarcina_sp._MAG_01__testmultiplegenomes.RAST.CDS.2284.
- Glycerol-3-phosphate + 2-Demethylmenaquinone 8 → Glycerone-phosphate + 2-Demethylmenaquinol 8 in the cytosol_0. anaerobic glycerol 3 phosphate dehydrogenase (EC 1.1.5.3, 1.1.99.5), encoded by Sporosarcina_sp._MAG_01__testmultiplegenomes.RAST.CDS.977 or Sporosarcina_sp._MAG_01__testmultiplegenomes.RAST.CDS.879 or Sporosarcina_sp._MAG_01__testmultiplegenomes.RAST.CDS.1613 or Sporosarcina_sp._MAG_01__testmultiplegenomes.RAST.CDS.2284.
Subsystem: glycerol-3-phosphate to cytochrome bo oxidase electron transfer

- H2O + PPi → 2 Phosphate + H+ in the cytosol_0. diphosphate phosphohydrolase (EC 3.6.1.1), encoded by Sporosarcina_sp._MAG_01__testmultiplegenomes.RAST.CDS.1369.
Subsystem: (aminomethyl)phosphonate degradation

- ATP + Acetate ⇌ ADP + Acetylphosphate in the cytosol_0. ATP:acetate phosphotransferase (EC 2.7.2.1, 2.7.2.15), encoded by Sporosarcina_sp._MAG_01__testmultiplegenomes.RAST.CDS.67.
- Phosphate + Acetyl-CoA ⇌ CoA + Acetylphosphate in the cytosol_0. acetyl CoA phosphate acetyltransferase (EC 2.3.1.8), encoded by Sporosarcina_sp._MAG_01__testmultiplegenomes.RAST.CDS.201.
Subsystem: Taurine and hypotaurine metabolism

- Sedoheptulose 1,7-bisphosphate ⇌ Glycerone-phosphate + D-Erythrose4-phosphate in the cytosol_0. Sedoheptulose 1,7-bisphosphate D-glyceraldehyde-3-phosphate-lyase (EC 4.1.2.-, 4.1.2.13), encoded by Sporosarcina_sp._MAG_01__testmultiplegenomes.RAST.CDS.114.
- D-fructose-6-phosphate + Glyceraldehyde3-phosphate ⇌ D-Xylulose5-phosphate + D-Erythrose4-phosphate in the cytosol_0. D Fructose 6 phosphate D glyceraldehyde 3 phosphate glycolaldehyde transferase (EC 2.2.1.1), encoded by Sporosarcina_sp._MAG_01__testmultiplegenomes.RAST.CDS.2293.
Subsystem: Carbon fixation in photosynthetic organisms

- O2 + H2O2 → 2 H+ + 2 O2- in the cytosol_0. Superoxide:superoxide oxidoreductase (EC 1.15.1.1), encoded by Sporosarcina_sp._MAG_01__testmultiplegenomes.RAST.CDS.2067.
Subsystem: superoxide radicals degradation

- L-Malate + Ubiquinone-8 → Oxaloacetate + Ubiquinol-8 in the cytosol_0. FAD dependent malate dehydrogenase (EC 1.1.5.4, 1.1.99.16), encoded by Sporosarcina_sp._MAG_01__testmultiplegenomes.RAST.CDS.2353.
Subsystem: TCA cycle VII (acetate-producers)

- Butyrate + Acetoacetyl-CoA → Butyryl-CoA + Acetoacetate in the cytosol_0. Butanoyl-CoA:acetoacetate CoA-transferase (EC 2.8.3.9), encoded by Sporosarcina_sp._MAG_01__testmultiplegenomes.RAST.CDS.2768.
- 2-Oxo-6-aminocaproate → H2O + H+ + delta1-Piperideine-2-carboxylate in the cytosol_0. 6-Amino-2-oxohexanoate cyclation, encoded by unknown gene.
Subsystem: Lysine degradation

- ADP [cytosol_0] + Phosphate [cytosol_0] + 4 H+ [extracellular_0] ⇌ H2O [cytosol_0] + ATP [cytosol_0] + 3 H+ [cytosol_0]. F1 ATPase (EC 3.6.3.14, 7.1.2.2), encoded by Sporosarcina_sp._MAG_01__testmultiplegenomes.RAST.CDS.991 or Sporosarcina_sp._MAG_01__testmultiplegenomes.RAST.CDS.992 or (Sporosarcina_sp._MAG_01__testmultiplegenomes.RAST.CDS.986 and Sporosarcina_sp._MAG_01__testmultiplegenomes.RAST.CDS.989 and Sporosarcina_sp._MAG_01__testmultiplegenomes.RAST.CDS.988 and Sporosarcina_sp._MAG_01__testmultiplegenomes.RAST.CDS.994 and Sporosarcina_sp._MAG_01__testmultiplegenomes.RAST.CDS.987 and Sporosarcina_sp._MAG_01__testmultiplegenomes.RAST.CDS.990) or Sporosarcina_sp._MAG_01__testmultiplegenomes.RAST.CDS.993.
Subsystem: ATP biosynthesis

- NADH + H+ + Ubiquinone-8 → NAD + Ubiquinol-8 in the cytosol_0. dihydronicotinamide adenine dinucleotide coenzyme Q reductase (EC 1.6.5.2, 1.6.5.3, 1.6.5.9), encoded by Sporosarcina_sp._MAG_01__testmultiplegenomes.RAST.CDS.1898 or Sporosarcina_sp._MAG_01__testmultiplegenomes.RAST.CDS.4 or Sporosarcina_sp._MAG_01__testmultiplegenomes.RAST.CDS.1896.
- Succinate + Ubiquinone-8 → Fumarate + Ubiquinol-8 in the cytosol_0. fumarate reductase complex ie FRD involved in anaerobic respiration repressed in aerobic respiration (EC 1.3.5.1, 1.3.99.1), encoded by (Sporosarcina_sp._MAG_01__testmultiplegenomes.RAST.CDS.780 and Sporosarcina_sp._MAG_01__testmultiplegenomes.RAST.CDS.503) or Sporosarcina_sp._MAG_01__testmultiplegenomes.RAST.CDS.1598 or Sporosarcina_sp._MAG_01__testmultiplegenomes.RAST.CDS.1599.
Subsystem: aerobic respiration I (cytochrome c)

- FAD + Succinate + H+ → Fumarate + FADH2 in the cytosol_0. Succinate:(acceptor) oxidoreductase (EC 1.3.99.1), encoded by Sporosarcina_sp._MAG_01__testmultiplegenomes.RAST.CDS.503 or Sporosarcina_sp._MAG_01__testmultiplegenomes.RAST.CDS.780.
Subsystem: Carbon fixation pathways in prokaryotes

- 3-phosphoadenylylsulfate + trdrd → Adenosine 3-5-bisphosphate + H+ + Sulfite + trdox in the cytosol_0. adenosine 3 5 bisphosphate sulfite oxidized thioredoxin oxidoreductase 3 phosphoadenosine 5 phosphosulfate forming (EC 1.8.4.8), encoded by Sporosarcina_sp._MAG_01__testmultiplegenomes.RAST.CDS.500 or Sporosarcina_sp._MAG_01__testmultiplegenomes.RAST.CDS.1861.
- 3 NADPH + 3 H+ + Sulfite → 3 H2O + 3 NADP + H2S in the cytosol_0. hydrogen-sulfide:NADP+ oxidoreductase (EC 1.8.1.2, 1.8.2.2), encoded by Sporosarcina_sp._MAG_01__testmultiplegenomes.RAST.CDS.2790 and Sporosarcina_sp._MAG_01__testmultiplegenomes.RAST.CDS.2789.
Subsystem: Sulfur metabolism

- ATP + Sedoheptulose7-phosphate → ADP + H+ + Sedoheptulose 1,7-bisphosphate in the cytosol_0. ATP:Sedoheptulose 7-phosphate 1-phosphotransferase (EC 2.7.1.11), encoded by Sporosarcina_sp._MAG_01__testmultiplegenomes.RAST.CDS.79.
Subsystem: sedoheptulose bisphosphate bypass

- H2O + Formyl-methanofurans + 2 Oxidizedferredoxin ⇌ CO2 + H+ + Methanofurans + 2 Reducedferredoxin in the cytosol_0. rxn46184_c0 (EC 1.2.7.12), encoded by Sporosarcina_sp._MAG_01__testmultiplegenomes.RAST.CDS.961 or Sporosarcina_sp._MAG_01__testmultiplegenomes.RAST.CDS.960.
Subsystem: methanogenesis from H2 and CO2

- H2O + Isochorismate → Pyruvate + 2,3-Dihydroxy-2,3-dihydrobenzoate in the cytosol_0. Isochorismate pyruvate-hydrolase (EC 3.3.2.1), encoded by Sporosarcina_sp._MAG_01__testmultiplegenomes.RAST.CDS.950.
Subsystem: Biosynthesis of siderophore group nonribosomal peptides

- S-Ribosylhomocysteine → Homocysteine + 4-5-dihydroxy-2-3-pentanedione in the cytosol_0. S ribosylhomocysteine lyase (EC 4.4.1.21), encoded by Sporosarcina_sp._MAG_01__testmultiplegenomes.RAST.CDS.1663.
Subsystem: S-adenosyl-L-methionine cycle I

- 2 H+ + Carbamate → CO2 + NH3 in the cytosol_0. carbamate hydro-lyase (EC 3.5.1.110, 4.2.1.104), encoded by unknown gene.
Subsystem: Nitrogen metabolism

- H2O + Inositol 1-phosphate → Phosphate + L-Inositol in the cytosol_0. 1D myo Inositol 1 phosphate phosphohydrolase (EC 3.1.3.25), encoded by Sporosarcina_sp._MAG_01__testmultiplegenomes.RAST.CDS.521.
- H2O + Inositol 4-phosphate → Phosphate + L-Inositol in the cytosol_0. 1D myo Inositol 4 phosphate phosphohydrolase (EC 3.1.3.25), encoded by Sporosarcina_sp._MAG_01__testmultiplegenomes.RAST.CDS.521.
Subsystem: Inositol phosphate metabolism

- Pyruvate + L-Aspartate4-semialdehyde → 2 H2O + H+ + Dihydrodipicolinate in the cytosol_0. L Aspartate 4 semialdehyde hydro lyase adding pyruvate and cyclizing (EC 4.2.1.52), encoded by Sporosarcina_sp._MAG_01__testmultiplegenomes.RAST.CDS.767.
Subsystem: L-lysine biosynthesis I

- Muconolactone ⇌ H+ + cis,cis-Muconate in the cytosol_0. 2,5-Dihydro-5-oxofuran-2-acetate lyase (decyclizing) (EC 5.5.1.1), encoded by Sporosarcina_sp._MAG_01__testmultiplegenomes.RAST.CDS.1313.
Subsystem: catechol degradation to beta-ketoadipate

- ATP + Lipoate → PPi + Lipoyl-AMP in the cytosol_0. ATP:lipoate adenylyltransferase (EC 2.7.7.63), encoded by Sporosarcina_sp._MAG_01__testmultiplegenomes.RAST.CDS.1718.
- ATP + (R)-Lipoic acid → PPi + Lipoyl-AMP in the cytosol_0. ATP:lipoate adenylyltransferase (EC 2.7.7.63), encoded by Sporosarcina_sp._MAG_01__testmultiplegenomes.RAST.CDS.1718.
Subsystem: Lipoic acid metabolism

- ATP + BIOT → PPi + Biotinyl-5-AMP in the cytosol_0. Biotin:CoA ligase (AMP-forming) (EC 6.2.1.11, 6.3.4.10, 6.3.4.11), encoded by Sporosarcina_sp._MAG_01__testmultiplegenomes.RAST.CDS.1810.
- Biotinyl-5-AMP + Apo-[carboxylase] ⇌ AMP + H+ + Holo-[carboxylase] in the cytosol_0. Biotinyl-5'-AMP:apo-[carboxylase] ligase (AMP-forming) (EC 6.3.4.10, 6.3.4.11, 6.3.4.15), encoded by Sporosarcina_sp._MAG_01__testmultiplegenomes.RAST.CDS.1810.
Subsystem: Biotin metabolism

- NADPH + FMN + 2 H+ → NADP + FMNH2 in the cytosol_0. FMNH2:NADP+ oxidoreductase (EC 1.5.1.-, 1.5.1.29, 1.5.1.38), encoded by Sporosarcina_sp._MAG_01__testmultiplegenomes.RAST.CDS.2740.
Subsystem: Butirosin and neomycin biosynthesis

- Isopentenyldiphosphate + Farnesyldiphosphate → PPi + H+ + trans,trans,cis-Geranylgeranyl diphosphate in the cytosol_0. Farnesyl diphosphate Isopentenyl diphosphate farnesyl cistransferase (EC 2.5.1.-), encoded by Sporosarcina_sp._MAG_01__testmultiplegenomes.RAST.CDS.1350.
Subsystem: rubber biosynthesis

- 3-Hydroxy-3-(4-methylpent-3-en-1-yl)glutaryl-CoA ⇌ Acetate + 7-Methyl-3-oxo-6-octenoyl-CoA in the cytosol_0. 3 hydroxy 3 4 methylpent 3 en 1 ylglutaryl CoA acetate lyase 7 methyl 3 oxooct 6 enoyl CoA forming (EC 4.1.3.26, 4.1.3.4), encoded by Sporosarcina_sp._MAG_01__testmultiplegenomes.RAST.CDS.2298.
Subsystem: Geraniol degradation

- L-Alanine ⇌ D-Alanine in the cytosol_0. alanine racemase (EC 5.1.1.1), encoded by Sporosarcina_sp._MAG_01__testmultiplegenomes.RAST.CDS.2159.
- ATP + 2 D-Alanine → ADP + Phosphate + H+ + Ala-Ala in the cytosol_0. D-AlanineD-Alanine ligase (ADP-forming) (EC 6.3.2.4), encoded by Sporosarcina_sp._MAG_01__testmultiplegenomes.RAST.CDS.2244 or Sporosarcina_sp._MAG_01__testmultiplegenomes.RAST.CDS.2169.
Subsystem: D-Alanine metabolism

- Isopentenyldiphosphate + Geranylgeranyl diphosphate → PPi + H+ + pendp in the cytosol_0. geranylgeranyl diphosphate isopentenyl diphosphate transtransferase (EC 2.5.1.81), encoded by Sporosarcina_sp._MAG_01__testmultiplegenomes.RAST.CDS.1788.
Subsystem: ophiobolin F biosynthesis

- UDP-N-acetylglucosamine + Undecaprenylphosphate ⇌ UMP + Undecaprenyl diphospho N-acetyl-glucosamine in the cytosol_0. UDP N acetyl D glucosamine undecaprenyl phosphate N acetyl D glucosamine phosphotransferase (EC 2.7.8.33), encoded by Sporosarcina_sp._MAG_01__testmultiplegenomes.RAST.CDS.2609.
Subsystem: enterobacterial common antigen biosynthesis

- ATP + CoA + ocdca → PPi + AMP + H+ + strcoa in the cytosol_0. acyl coenzyme A ligase (EC 6.2.1.3), encoded by Sporosarcina_sp._MAG_01__testmultiplegenomes.RAST.CDS.2170 or Sporosarcina_sp._MAG_01__testmultiplegenomes.RAST.CDS.810 or Sporosarcina_sp._MAG_01__testmultiplegenomes.RAST.CDS.495 or Sporosarcina_sp._MAG_01__testmultiplegenomes.RAST.CDS.484 or Sporosarcina_sp._MAG_01__testmultiplegenomes.RAST.CDS.1551 or Sporosarcina_sp._MAG_01__testmultiplegenomes.RAST.CDS.1449.
- ATP + CoA + Myristic acid → PPi + AMP + H+ + Myristoyl-CoA in the cytosol_0. acyl coenzyme A ligase (EC 6.2.1.3), encoded by Sporosarcina_sp._MAG_01__testmultiplegenomes.RAST.CDS.495 or Sporosarcina_sp._MAG_01__testmultiplegenomes.RAST.CDS.484 or Sporosarcina_sp._MAG_01__testmultiplegenomes.RAST.CDS.1551 or Sporosarcina_sp._MAG_01__testmultiplegenomes.RAST.CDS.1449 or Sporosarcina_sp._MAG_01__testmultiplegenomes.RAST.CDS.2170 or Sporosarcina_sp._MAG_01__testmultiplegenomes.RAST.CDS.810.
Subsystem: long-chain fatty acid activation

- NADP + L-Lyxitol ⇌ NADPH + H+ + L-Arabinose in the cytosol_0. L-Arabitol:NADP+ 1-oxidoreductase (EC 1.1.1.21), encoded by Sporosarcina_sp._MAG_01__testmultiplegenomes.RAST.CDS.2564.
Subsystem: Pentose and glucuronate interconversions

- ATP + Decanoate + ACP → PPi + AMP + H+ + Decanoyl-ACP in the cytosol_0. acyl-[acyl-carrier-protein] synthetase  (n-C10:0) (EC 6.2.1.20), encoded by Sporosarcina_sp._MAG_01__testmultiplegenomes.RAST.CDS.1007.
Subsystem: 9-decynoate biosynthesis

- L-alanine-D-glutamate ⇌ L-alanine-L-glutamate in the cytosol_0. L-alanyl-gamma-glutamate epimerase (EC 5.1.1.-, 5.1.1.20), encoded by Sporosarcina_sp._MAG_01__testmultiplegenomes.RAST.CDS.459.
Subsystem: muropeptide degradation

- 2 H+ + 4-Amino-2-methyl-5-diphosphomethylpyrimidine + (2R,5Z)-4-methyl-5-[2-(phosphonatooxy)ethylidene]-2,5-dihydro-1,3-thiazole-2-carboxylate → CO2 + PPi + Thiamine phosphate in the cytosol_0. thiamin phosphate synthase (EC 2.5.1.3), encoded by Sporosarcina_sp._MAG_01__testmultiplegenomes.RAST.CDS.601 or Sporosarcina_sp._MAG_01__testmultiplegenomes.RAST.CDS.1275.
Subsystem: thiamine diphosphate biosynthesis I (E. coli)

- PPi + Adenylated-ThiS-Proteins → ATP + C-terminal Gly-Gly residue in the cytosol_0. ATP:[ThiS] adenylyltransferase (EC 2.7.7.73, 2.7.7.M15), encoded by Sporosarcina_sp._MAG_01__testmultiplegenomes.RAST.CDS.1272.
- 2 H2O + H+ + (2R,5Z)-4-methyl-5-[2-(phosphonatooxy)ethylidene]-2,5-dihydro-1,3-thiazole-2-carboxylate + C-terminal Gly-Gly residue → 1-deoxy-D-xylulose5-phosphate + Iminoglycine + C-terminal Gly-NH-CH(2)-C(O)SH residue in the cytosol_0. thiazole synthase (EC 2.8.1.10), encoded by Sporosarcina_sp._MAG_01__testmultiplegenomes.RAST.CDS.1273.
Subsystem: thiazole biosynthesis II (aerobic bacteria)

- H2O2 + 2-Oxo-6-aminocaproate → H2O + CO2 + 5-Aminopentanoate in the cytosol_0. RXN-8243, encoded by unknown gene.
Subsystem: L-lysine degradation VII

- H2O + O2 + D-Lysine ⇌ NH3 + H2O2 + 2-Oxo-6-aminocaproate in the cytosol_0. rxn42530_c0, encoded by Sporosarcina_sp._MAG_01__testmultiplegenomes.RAST.CDS.2267.
Subsystem: L-lysine degradation V

- NAD + CoA + Pyruvate → NADH + CO2 + Acetyl-CoA in the cytosol_0. pyruvate:NAD+ 2-oxidoreductase (CoA-acetylating) (EC 1.2.1.-, 1.2.1.M10, 1.2.4.1), encoded by Sporosarcina_sp._MAG_01__testmultiplegenomes.RAST.CDS.513 or Sporosarcina_sp._MAG_01__testmultiplegenomes.RAST.CDS.514 or Sporosarcina_sp._MAG_01__testmultiplegenomes.RAST.CDS.516 or Sporosarcina_sp._MAG_01__testmultiplegenomes.RAST.CDS.515.
Subsystem: pyruvate fermentation to acetate and lactate I

- H+ [extracellular_0] + Arsenite [cytosol_0] ⇌ H+ [cytosol_0] + Arsenite [extracellular_0]. arsenite:proton antiport, encoded by Sporosarcina_sp._MAG_01__testmultiplegenomes.RAST.CDS.2774.
Subsystem: arsenic detoxification (yeast)

- O2 + 4-Hydroxyphenylacetate + FADH2 → H2O + FAD + Homoprotocatechuate in the cytosol_0. 4 HPA 3-hydroxylase (EC 1.14.14.9), encoded by Sporosarcina_sp._MAG_01__testmultiplegenomes.RAST.CDS.2412.
Subsystem: 4-hydroxyphenylacetate degradation

- H+ + NAD + 2 Fe2+ ⇌ NADH + 2 fe3 in the cytosol_0. Fe2 plus NAD plus oxidoreductase (EC 1.16.1.7), encoded by unknown gene.
Subsystem: iron reduction and absorption

- D-Glucose + D-glucose-6-phosphate → Trehalose 6-phosphate + H2O in the cytosol_0. alpha,alpha-Trehalose-6-phosphate phosphoglucohydrolase (EC 3.2.1.122, 3.2.1.93), encoded by unknown gene.
Subsystem: Starch and sucrose metabolism

- UDP + Trehalose 6-phosphate → D-glucose-6-phosphate + UDP-glucose in the cytosol_0. UDPglucose:D-glucose-6-phosphate 1-alpha-D-glucosyltransferase (EC 2.4.1.15), encoded by unknown gene.
Subsystem: trehalose biosynthesis I

- kdo2-lipid a + 3 H+ + ADP-L-glycero-D-manno-heptose → ADP + heptosyl-kdo2-lipidA in the cytosol_0. heptosyltransferase I (LPS core synthesis) (EC 2.4.-.-), encoded by unknown gene.
- heptosyl-kdo2-lipidA + ADP-L-glycero-D-manno-heptose → heptosyl-heptosyl-kdo2-lipidA + ADP in the cytosol_0. heptosyltransferase II (LPS core synthesis) (EC 2.-.-.-), encoded by unknown gene.
Subsystem: Lipid A-core biosynthesis (E. coli K-12)